Organism: Physcomitrium patens
Source: MapMan bin assignment (MapMan store resource 542)

Genes assigned to this bin (4):
pp3c12_7580v3.1, pp3c5_14810v3.1, pp3c4_20210v3.1, pp3c3_24040v3.1

MapMan bin: Cellular respiration > pyruvate oxidation > mitochondrial pyruvate dehydrogenase complex > component E1 heterodimer > subunit alpha
Identifier: 2.2.1.1.1
Parent bin: Cellular respiration > pyruvate oxidation > mitochondrial pyruvate dehydrogenase complex > component E1 heterodimer
